Peptidoglycan biosynthesis in Sedimentitalea nanhaiensis

Class: Cell wall biogenesis. Proteins placed by automatic annotation (unreviewed entries).

Member: D-alanine--D-alanine ligase (EC 6.3.2.4). Genes: ddl (SAMN05216236_108148, A0A1I7B4Y0)
  2 D-alanine + ATP = D-alanyl-D-alanine + ADP + phosphate + H(+) [RHEA:11224]
Member: UDP-N-acetylmuramate dehydrogenase (EC 1.3.1.98). Genes: murB (SAMN05216236_108147, A0A1I7B530)
  UDP-N-acetyl-alpha-D-muramate + NADP(+) = UDP-N-acetyl-3-O-(1-carboxyvinyl)-alpha-D-glucosamine + NADPH + H(+) [RHEA:12248]
Member: glutamate racemase (EC 5.1.1.3). Genes: murI (SAMN05216236_10954, A0A1I7BAN4)
  L-glutamate = D-glutamate [RHEA:12813]
Member: UDP-N-acetylmuramoyl-L-alanine--D-glutamate ligase (EC 6.3.2.9). Genes: murD (SAMN05216236_108139, A0A1I7B4Q6)
  UDP-N-acetyl-alpha-D-muramoyl-L-alanine + D-glutamate + ATP = UDP-N-acetyl-alpha-D-muramoyl-L-alanyl-D-glutamate + ADP + phosphate + H(+) [RHEA:16429]
Member: UDP-N-acetylglucosamine 1-carboxyvinyltransferase (EC 2.5.1.7). Genes: murA (SAMN05216236_14314, A0A1I7E3T3)
  phosphoenolpyruvate + UDP-N-acetyl-alpha-D-glucosamine = UDP-N-acetyl-3-O-(1-carboxyvinyl)-alpha-D-glucosamine + phosphate [RHEA:18681]
Member: UDP-N-acetylmuramate--L-alanine ligase (EC 6.3.2.8). Genes: murC (SAMN05216236_108143, A0A1I7B4U4)
  UDP-N-acetyl-alpha-D-muramate + L-alanine + ATP = UDP-N-acetyl-alpha-D-muramoyl-L-alanine + ADP + phosphate + H(+) [RHEA:23372]
Member: UDP-N-acetylmuramoyl-L-alanyl-D-glutamate--2,6-diaminopimelate ligase (EC 6.3.2.13). Genes: murE (SAMN05216236_108135, A0A1I7B4I7)
  UDP-N-acetyl-alpha-D-muramoyl-L-alanyl-D-glutamate + meso-2,6-diaminopimelate + ATP = UDP-N-acetyl-alpha-D-muramoyl-L-alanyl-gamma-D-glutamyl-meso-2,6-diaminopimelate + ADP + phosphate + H(+) [RHEA:23676]
Member: peptidoglycan glycosyltransferase (EC 2.4.99.28). Genes: SAMN05216236_101212 (A0A1I6XDA9), mrdB (SAMN05216236_101283, A0A1I6XIH4), SAMN05216236_103180 (A0A1I6Z271), SAMN05216236_12268 (A0A1I7D3Y7), mtgA (SAMN05216236_1389, A0A1I7DYR6)
  [GlcNAc-(1->4)-Mur2Ac(oyl-L-Ala-gamma-D-Glu-L-Lys-D-Ala-D-Ala)](n)-di-trans,octa-cis-undecaprenyl diphosphate + beta-D-GlcNAc-(1->4)-Mur2Ac(oyl-L-Ala-gamma-D-Glu-L-Lys-D-Ala-D-Ala)-di-trans,octa-cis-undecaprenyl diphosphate = [GlcNAc-(1->4)-Mur2Ac(oyl-L-Ala-gamma-D-Glu-L-Lys-D-Ala-D-Ala)](n+1)-di-trans,octa-cis-undecaprenyl diphosphate + di-trans,octa-cis-undecaprenyl diphosphate + H(+) [RHEA:23708]
Member: UDP-N-acetylmuramoyl-tripeptide--D-alanyl-D-alanine ligase (EC 6.3.2.10). Genes: murF (SAMN05216236_108136, A0A1I7B4J7)
  D-alanyl-D-alanine + UDP-N-acetyl-alpha-D-muramoyl-L-alanyl-gamma-D-glutamyl-meso-2,6-diaminopimelate + ATP = UDP-N-acetyl-alpha-D-muramoyl-L-alanyl-gamma-D-glutamyl-meso-2,6-diaminopimeloyl-D-alanyl-D-alanine + ADP + phosphate + H(+) [RHEA:28374]
Member: phospho-N-acetylmuramoyl-pentapeptide-transferase (EC 2.7.8.13). Genes: mraY (SAMN05216236_108137, A0A1I7B4G7)
  UDP-N-acetyl-alpha-D-muramoyl-L-alanyl-gamma-D-glutamyl-meso-2,6-diaminopimeloyl-D-alanyl-D-alanine + di-trans,octa-cis-undecaprenyl phosphate = di-trans,octa-cis-undecaprenyl diphospho-N-acetyl-alpha-D-muramoyl-L-alanyl-D-glutamyl-meso-2,6-diaminopimeloyl-D-alanyl-D-alanine + UMP [RHEA:28386]
Member: undecaprenyldiphospho-muramoylpentapeptide beta-N-acetylglucosaminyltransferase (EC 2.4.1.227). Genes: murG (SAMN05216236_108142, A0A1I7B4V0)
  di-trans,octa-cis-undecaprenyl diphospho-N-acetyl-alpha-D-muramoyl-L-alanyl-D-glutamyl-meso-2,6-diaminopimeloyl-D-alanyl-D-alanine + UDP-N-acetyl-alpha-D-glucosamine = di-trans,octa-cis-undecaprenyl diphospho-[N-acetyl-alpha-D-glucosaminyl-(1->4)]-N-acetyl-alpha-D-muramoyl-L-alanyl-D-glutamyl-meso-2,6-diaminopimeloyl-D-alanyl-D-alanine + UDP + H(+) [RHEA:31227]
Other members. Genes: murJ (SAMN05216236_101266, A0A1I6XGH3), SAMN05216236_101305 (A0A1I6XK48), SAMN05216236_102286 (A0A1I6YLH7), SAMN05216236_10515 (A0A1I6ZVZ3), SAMN05216236_105115 (A0A1I7A0R3), SAMN05216236_10973 (A0A1I7BBR2), SAMN05216236_11326 (A0A1I7BYW7), SAMN05216236_12833 (A0A1I7DHI8), SAMN05216236_12835 (A0A1I7DHK5), SAMN05216236_13239 (A0A1I7DQP7), SAMN05216236_13241 (A0A1I7DQT3), SAMN05216236_1363 (A0A1I7DVT9)
